Organism: Ceratophyllum demersum
Source: MapMan bin assignment (PLAZA 5.0)

Genes assigned to this bin (4):
CDE04G2418, CDE05G0620, CDE02G4466, CDE05G2141

MapMan bin: RNA biosynthesis > transcriptional regulation > transcription factor (ELF3)
Identifier: 15.5.27
Parent bin: RNA biosynthesis > transcriptional regulation
